# Aminoacyl-tRNA biosynthesis - Geobacillus lituanicus
KEGG pathway gli00970
Organism: Geobacillus lituanicus (Prokaryotes > Bacteria > Bacilli > Geobacillus)
The steps and any description are KEGG's general ones. This genome's genes are matched to them by orthology.
Class: Genetic Information Processing > Translation

Reactions:
  L-Tyrosine => L-Tyrosyl-tRNA(Tyr). ATP + L-Tyrosine + tRNA(Tyr) <=> AMP + Diphosphate + L-Tyrosyl-tRNA(Tyr) (R02918, EC 6.1.1.1). Catalysed by tyrosyl-tRNA synthetase: GLN3_06715.
  L-Alanine => L-Alanyl-tRNA. ATP + L-Alanine + tRNA(Ala) <=> AMP + Diphosphate + L-Alanyl-tRNA (R03038, EC 6.1.1.7). Catalysed by alanyl-tRNA synthetase: GLN3_01310, GLN3_05655.
  L-Arginine => L-Arginyl-tRNA(Arg). ATP + L-Arginine + tRNA(Arg) <=> AMP + Diphosphate + L-Arginyl-tRNA(Arg) (R03646, EC 6.1.1.19). Catalysed by arginyl-tRNA synthetase: GLN3_09720.
  L-Asparagine => L-Asparaginyl-tRNA(Asn). ATP + L-Asparagine + tRNA(Asn) <=> AMP + Diphosphate + L-Asparaginyl-tRNA(Asn) (R03648, EC 6.1.1.22). Catalysed by asparaginyl-tRNA synthetase: GLN3_03780.
  L-Asparaginyl-tRNA(Asn) => L-Aspartyl-tRNA(Asn). L-Asparaginyl-tRNA(Asn) + L-Glutamate + Orthophosphate + ADP <=> L-Aspartyl-tRNA(Asn) + L-Glutamine + ATP + H2O (R04212, EC 6.3.5.6). Catalysed by aspartyl-tRNA(Asn)/glutamyl-tRNA(Gln) amidotransferase subunit A: gatA (GLN3_11885); aspartyl-tRNA(Asn)/glutamyl-tRNA(Gln) amidotransferase subunit B: GLN3_11890; aspartyl-tRNA(Asn)/glutamyl-tRNA(Gln) amidotransferase subunit C: GLN3_11880.
  L-Cysteine => L-Cysteinyl-tRNA(Cys). ATP + L-Cysteine + tRNA(Cys) <=> AMP + Diphosphate + L-Cysteinyl-tRNA(Cys) (R03650, EC 6.1.1.16). Catalysed by cysteinyl-tRNA synthetase: GLN3_10770.
  L-Glutamate => L-Glutamyl-tRNA(Gln). ATP + L-Glutamate + tRNA(Gln) <=> AMP + Diphosphate + L-Glutamyl-tRNA(Gln) (R03651, EC 6.1.1.24). Catalysed by nondiscriminating glutamyl-tRNA synthetase: GLN3_10760.
  Glutaminyl-tRNA => L-Glutamyl-tRNA(Gln). Glutaminyl-tRNA + L-Glutamate + Orthophosphate + ADP <=> L-Glutamyl-tRNA(Gln) + L-Glutamine + ATP + H2O (R03905, EC 6.3.5.7). Catalysed by aspartyl-tRNA(Asn)/glutamyl-tRNA(Gln) amidotransferase subunit A: gatA; aspartyl-tRNA(Asn)/glutamyl-tRNA(Gln) amidotransferase subunit B: GLN3_11890; aspartyl-tRNA(Asn)/glutamyl-tRNA(Gln) amidotransferase subunit C: GLN3_11880.
  Glycine => Glycyl-tRNA(Gly). ATP + Glycine + tRNA(Gly) <=> AMP + Diphosphate + Glycyl-tRNA(Gly) (R03654, EC 6.1.1.14). Catalysed by glycyl-tRNA synthetase: GLN3_09900.
  L-Histidine => L-Histidyl-tRNA(His). ATP + L-Histidine + tRNA(His) <=> AMP + Diphosphate + L-Histidyl-tRNA(His) (R03655, EC 6.1.1.21). Catalysed by histidyl-tRNA synthetase: GLN3_05730.
  L-Isoleucine => L-Isoleucyl-tRNA(Ile). ATP + L-Isoleucine + tRNA(Ile) <=> AMP + Diphosphate + L-Isoleucyl-tRNA(Ile) (R03656, EC 6.1.1.5). Catalysed by isoleucyl-tRNA synthetase: GLN3_16020.
  L-Leucine => L-Leucyl-tRNA. ATP + L-Leucine + tRNA(Leu) <=> AMP + Diphosphate + L-Leucyl-tRNA (R03657, EC 6.1.1.4). Catalysed by leucyl-tRNA synthetase: GLN3_06905.
  L-Lysine => L-Lysyl-tRNA. ATP + L-Lysine + tRNA(Lys) <=> AMP + Diphosphate + L-Lysyl-tRNA (R03658, EC 6.1.1.6). Catalysed by lysyl-tRNA synthetase, class II: GLN3_10610.
  L-Methionine => L-Methionyl-tRNA. ATP + L-Methionine + tRNA(Met) <=> AMP + Diphosphate + L-Methionyl-tRNA (R03659, EC 6.1.1.10). Catalysed by methionyl-tRNA synthetase: GLN3_10385.
  L-Methionyl-tRNA + 10-Formyltetrahydrofolate <=> Tetrahydrofolate + N-Formylmethionyl-tRNA (R03940, EC 2.1.2.9). Catalysed by methionyl-tRNA formyltransferase: GLN3_16135.
  L-Phenylalanine => L-Phenylalanyl-tRNA(Phe). ATP + L-Phenylalanine + tRNA(Phe) <=> AMP + Diphosphate + L-Phenylalanyl-tRNA(Phe) (R03660, EC 6.1.1.20). Catalysed by phenylalanyl-tRNA synthetase alpha chain: GLN3_06380; phenylalanyl-tRNA synthetase beta chain: GLN3_06375.
  L-Proline => L-Prolyl-tRNA(Pro). ATP + L-Proline + tRNA(Pro) <=> AMP + Diphosphate + L-Prolyl-tRNA(Pro) (R03661, EC 6.1.1.15). Catalysed by prolyl-tRNA synthetase: GLN3_16560.
  L-Serine => L-Seryl-tRNA(Ser). ATP + L-Serine + tRNA(Ser) <=> AMP + Diphosphate + L-Seryl-tRNA(Ser) (R03662, EC 6.1.1.11). Catalysed by seryl-tRNA synthetase: GLN3_10270.
  L-Threonine => L-Threonyl-tRNA(Thr). ATP + L-Threonine + tRNA(Thr) <=> AMP + Diphosphate + L-Threonyl-tRNA(Thr) (R03663, EC 6.1.1.3). Catalysed by threonyl-tRNA synthetase: GLN3_06430.
  L-Tryptophan => L-Tryptophanyl-tRNA(Trp). ATP + L-Tryptophan + tRNA(Trp) <=> AMP + Diphosphate + L-Tryptophanyl-tRNA(Trp) (R03664, EC 6.1.1.2). Catalysed by tryptophanyl-tRNA synthetase: GLN3_14290.
  L-Valine => L-Valyl-tRNA(Val). ATP + L-Valine + tRNA(Val) <=> AMP + Diphosphate + L-Valyl-tRNA(Val) (R03665, EC 6.1.1.9). Catalysed by valyl-tRNA synthetase: GLN3_06045.
  L-Aspartate => L-Aspartyl-tRNA(Asp). tRNA(Asp) + L-Aspartate + ATP <=> L-Aspartyl-tRNA(Asp) + Diphosphate + AMP (R05577, EC 6.1.1.12). Catalysed by aspartyl-tRNA synthetase: GLN3_05725.
  L-Glutamate => L-Glutamyl-tRNA(Glu). tRNA(Glu) + L-Glutamate + ATP <=> L-Glutamyl-tRNA(Glu) + Diphosphate + AMP (R05578, EC 6.1.1.24). Catalysed by nondiscriminating glutamyl-tRNA synthetase: GLN3_10760.
  L-Serine => L-Seryl-tRNA(Sec). ATP + L-Serine + tRNA(Sec) <=> AMP + Diphosphate + L-Seryl-tRNA(Sec) (R08218, EC 6.1.1.11). Catalysed by seryl-tRNA synthetase: GLN3_10270.

Other genes on the map:
  GLN3_00395: tRNA-Arg [K14219]
  GLN3_01570: tRNA-Pro [K14232]
  GLN3_01575: tRNA-Ala [K14218]
  GLN3_01580: tRNA-Ser [K14233]
  GLN3_02030: tRNA-Ile [K14227]
  GLN3_02035: tRNA-Tyr [K14236]
  GLN3_02040: tRNA-Thr [K14234]
  GLN3_02045: tRNA-Ser [K14233]
  GLN3_02050: tRNA-Leu [K14228]
  GLN3_02055: tRNA-Ala [K14218]
  GLN3_02060: tRNA-Val [K14237]
  GLN3_02330: tRNA-Gln [K14223]
  GLN3_03520: tRNA-Pro [K14232]
  GLN3_03645: tRNA-Arg [K14219]
  GLN3_03650: tRNA-Gly [K14225]
  GLN3_03655: tRNA-Arg [K14219]
  GLN3_03660: tRNA-Gly [K14225]
  GLN3_07250: tRNA-Leu [K14228]
  GLN3_07255: tRNA-Cys [K14222]
  GLN3_07260: tRNA-Gly [K14225]
  GLN3_07265: tRNA-Gln [K14223]
  GLN3_07270: tRNA-His [K14226]
  GLN3_07275: tRNA-Trp [K14235]
  GLN3_07280: tRNA-Tyr [K14236]
  GLN3_07285: tRNA-Thr [K14234]
  GLN3_07290: tRNA-Phe [K14231]
  GLN3_07295: tRNA-Asp [K14221]
  GLN3_07300: tRNA-Met [K14230]
  GLN3_07305: tRNA-Val [K14237]
  GLN3_07310: tRNA-Glu [K14224]
  GLN3_07315: tRNA-Ser [K14233]
  GLN3_07320: tRNA-Asn [K14220]
  GLN3_07350: tRNA-Ala [K14218]
  GLN3_08060: tRNA-Arg [K14219]
  GLN3_10225: tRNA-Ile [K14227]
  GLN3_10230: tRNA-Ala [K14218]
  GLN3_10320: tRNA-Ile [K14227]
  GLN3_10325: tRNA-Ala [K14218]
  GLN3_10515: tRNA-Met [K14230]
  GLN3_10520: tRNA-Glu [K14224]
  GLN3_10665: tRNA-Val [K14237]
  GLN3_10670: tRNA-Lys [K14229]
  GLN3_10675: tRNA-Leu [K14228]
  GLN3_10680: tRNA-Gly [K14225]
  GLN3_10685: tRNA-Leu [K14228]
  GLN3_10690: tRNA-Arg [K14219]
  GLN3_10695: tRNA-Pro [K14232]
  GLN3_10700: tRNA-Ala [K14218]
  GLN3_11090: tRNA-Asn [K14220]
  GLN3_11095: tRNA-Thr [K14234]
  GLN3_11100: tRNA-Glu [K14224]
  GLN3_11105: tRNA-Gln [K14223]
  GLN3_11110: tRNA-Lys [K14229]
  GLN3_11115: tRNA-Gly [K14225]
  GLN3_11120: tRNA-Ala [K14218]
  GLN3_11545: tRNA-Asn [K14220]
  GLN3_11550: tRNA-Ser [K14233]
  GLN3_11555: tRNA-Glu [K14224]
  GLN3_11560: tRNA-Asp [K14221]
  GLN3_11565: tRNA-Gln [K14223]
  GLN3_11570: tRNA-Lys [K14229]
  GLN3_11575: tRNA-Leu [K14228]
  GLN3_11580: tRNA-Leu [K14228]
  GLN3_11585: tRNA-Arg [K14219]
  GLN3_11590: tRNA-Pro [K14232]
  GLN3_11595: tRNA-Gly [K14225]
  GLN3_12885: tRNA-Val [K14237]
  GLN3_12890: tRNA-Met [K14230]
  GLN3_12895: tRNA-Asp [K14221]
  GLN3_12900: tRNA-Phe [K14231]
  GLN3_12905: tRNA-Thr [K14234]
  GLN3_12910: tRNA-Lys [K14229]
  GLN3_12915: tRNA-Gly [K14225]
  GLN3_12920: tRNA-Leu [K14228]
  GLN3_12925: tRNA-Arg [K14219]
  GLN3_12930: tRNA-Pro [K14232]
  GLN3_12935: tRNA-Ala [K14218]
  GLN3_12940: tRNA-Met [K14230]
  GLN3_12945: tRNA-Met [K14230]
  GLN3_12950: tRNA-Ser [K14233]
  GLN3_12955: tRNA-Thr [K14234]
  GLN3_12960: tRNA-His [K14226]
  GLN3_12965: tRNA-Gly [K14225]
  GLN3_12970: tRNA-Ile [K14227]
  GLN3_12975: tRNA-Asn [K14220]
  GLN3_12980: tRNA-Ser [K14233]
  GLN3_12985: tRNA-Glu [K14224]
  GLN3_14545: tRNA-Val [K14237]

Compounds on the reference map, across all species:
L-Glutamate; Glycine; L-Alanine; L-Lysine; L-Aspartate; L-Arginine; L-Glutamine; L-Serine; L-Methionine; L-Tryptophan; L-Phenylalanine; L-Tyrosine; L-Cysteine; Tetrahydrofolate; L-Leucine; L-Histidine; L-Proline; L-Asparagine; L-Valine; L-Threonine; 10-Formyltetrahydrofolate; L-Isoleucine; L-Alanyl-tRNA; O-Phospho-L-serine; L-Lysyl-tRNA; L-Leucyl-tRNA; L-Arginyl-tRNA(Arg); Glutaminyl-tRNA; Glycyl-tRNA(Gly); L-Methionyl-tRNA; L-Seryl-tRNA(Ser); L-Valyl-tRNA(Val); L-Prolyl-tRNA(Pro); L-Tyrosyl-tRNA(Tyr); L-Aspartyl-tRNA(Asp); L-Glutamyl-tRNA(Glu); L-Histidyl-tRNA(His); L-Threonyl-tRNA(Thr); L-Cysteinyl-tRNA(Cys); L-Isoleucyl-tRNA(Ile); N-Formylmethionyl-tRNA; L-Asparaginyl-tRNA(Asn); L-Phenylalanyl-tRNA(Phe); L-Tryptophanyl-tRNA(Trp); L-Glutamyl-tRNA(Gln); L-Aspartyl-tRNA(Asn); L-Seryl-tRNA(Sec); L-Selenocysteinyl-tRNA(Sec); L-Pyrrolysine; O-Phosphoseryl-tRNA(Sec); O-Phosphoseryl-tRNA(Cys); L-Pyrrolysyl-tRNA(Pyl)

Related pathways:
  Alanine, aspartate and glutamate metabolism; Glycine, serine and threonine metabolism; Cysteine and methionine metabolism; Valine, leucine and isoleucine biosynthesis; Lysine biosynthesis; Arginine and proline metabolism; Histidine metabolism; Tryptophan metabolism; Phenylalanine, tyrosine and tryptophan biosynthesis
